Organism: Porphyromonas uenonis 60-3
Category: Metabolite Pathway / Metabolic
Propagated by homology from SMP0002073

## Summary
The pathway begins with the introduction of deoxycytidine into the cytosol, either through a nupG symporter or a nupC symporter. Once inside it is deaminated when reacting with a water molecule, a hydrogen ion and a deoxycytidine deaminase resulting in the release of an ammonium and a deoxyuridine. Deoxyuridine can also be imported through a nupG symporter or a nupC symporter. Deoxyuridine can react with an ATP through a deoxyuridine kinase resulting in the release of a ADP , a hydrogen ion and a dUMP. Deoxyuridine can also react with a phosphate through a uracil phosphorylase resulting in the release of a uracil and a deoxy-alpha-D-ribose 1-phosphate. This compound in turn reacts with a thymine through a thymidine phosphorylase resulting in the release of a phosphate and a thymidine. Thymidine in turn reacts with an ATP through a thymidine kinase resulting in a release of an ADP, a hydrogen ion and a dTMP

## Reactions among these elements
1. Deoxycytidine + Water + Hydrogen Ion => Ammonium + Deoxyuridine; catalyst: cytidine deaminase

## Proteins
Thioredoxin; Transporter; Membrane protein; Cytidine deaminase

## Genes in the diagram
PORUE0001_1652, nupG, PORUE0001_0866, PORUE0001_0918, cdd

## Compounds and other labels in the diagram
5-Thymidylic acid; Adenosine diphosphate; Adenosine triphosphate; Ammonium; Deoxycytidine; Deoxyribose 1-phosphate; Deoxyuridine; Hydrogen Ion; Magnesium; Phosphate; Protein; Thioredoxin; Thymidine; Thymine; Uracil; Water

Pathway: Salvage Pathways of Pyrimidine Deoxyribonucleotides (SMP0477966)